# Biosynthesis of various plant secondary metabolites - Alteromonas stellipolaris R10SW13
KEGG pathway aaw00999
Organism: Alteromonas stellipolaris R10SW13 (Prokaryotes > Bacteria > other Gammaproteobacteria > Alteromonas)
Genes are placed on KEGG's reference pathway by orthology. The organism may not use every step.
Class: Metabolism > Biosynthesis of other secondary metabolites

Reactions:
  L-Methionine => S-Adenosyl-L-methionine. Orthophosphate + Diphosphate + S-Adenosyl-L-methionine <=> ATP + L-Methionine + H2O (R00177, EC 2.5.1.6). Catalysed by S-adenosylmethionine synthetase: AVL56_04025.
  cis-beta-D-Glucosyl-2-hydroxycinnamate => cis-2-Hydroxycinnamate. cis-beta-D-Glucosyl-2-hydroxycinnamate + H2O <=> cis-2-Hydroxycinnamate + D-Glucose (R04998, EC 3.2.1.21). Catalysed by beta-glucosidase: AVL56_04185, AVL56_08720, AVL56_18430; beta-glucosidase: AVL56_18390, AVL56_19740.
  3-Dehydroshikimate => 3,5-Dehydroshikimate. 3-Dehydroshikimate + NADP+ <=> 3,5-Dehydroshikimate + NADPH + H+ (R12885, EC 1.1.1.25). Catalysed by shikimate dehydrogenase: AVL56_00145.

Compounds on the reference map, across all species:
S-Adenosyl-L-methionine; Acetyl-CoA; Oxaloacetate; L-Aspartate; L-Methionine; Phosphoenolpyruvate; L-Tryptophan; L-Phenylalanine; L-Tyrosine; Malonyl-CoA; Anthranilate; Agmatine; p-Coumaroyl-CoA; Chorismate; Prephenate; Caffeoyl-CoA; Geranylgeranyl diphosphate; Feruloyl-CoA; trans-Cinnamate; trans,trans-Farnesyl diphosphate; Indole; Shikimate; Coniferyl alcohol; Squalene; Bergaptol; Xanthotoxol; (S)-2,3-Epoxysqualene; 1-O-Galloyl-beta-D-glucose; 3-(2-Hydroxyphenyl)propanoate; Gallate; Scopolin; Bergapten; Scopoletin; trans-2-Hydroxycinnamate; Xanthotoxin; Isopimpinellin; Dihydrocoumarin; 3-Dehydroshikimate; 5-Hydroxyxanthotoxin; Indoleglycerol phosphate; p-Coumaroylagmatine; Pentagalloylglucose; DIMBOA-glucoside; trans-beta-D-Glucosyl-2-hydroxycinnamate; Nicotianamine; (+)-Pinoresinol; cis-2-Hydroxycinnamate; cis-beta-D-Glucosyl-2-hydroxycinnamate; Coumarin; Zeaxanthin; Dronabinol; Cannabidiol; Gramine; Hordatine A; Hordatine B; Crocetin; Crocin; beta-Amyrin; Echinocystic acid; Ginsenoside Rg1; Quillaic acid; Angelicin; Esculetin; Fraxetin; Marmesin; Psoralen; Scoparone; Umbelliferone; Deoxypodophyllotoxin; Dihydroanhydropodorhizol; Lariciresinol; Matairesinol; Cannabidiolic acid; Podophyllotoxin; 3-Hydroxyindolin-2-one; Indolin-2-one; 2'-Deoxymugineic acid; 3''-Deamino-3''-oxonicotianamine; Mugineic acid; 3-Epihydroxymugineic acid; 3-Epihydroxy-2'-deoxymugineic acid; HBOA; DIBOA; DIBOA-glucoside; Picrocrocin; Safranal; Oleanolic acid; trans-Crocetin (beta-D-glucosyl) (beta-D-gentibiosyl) ester; TRIBOA-glucoside; Isoscopoletin; Osthenol; Demethylsuberosin; Secoisolariciresinol; Feruloylagmatine; (+)-Columbianetin; Crocetin dialdehyde; (3S)-3-Hydroxycyclocitral; Dammarenediol-II; beta-D-Glucosyl crocetin; Bis(beta-D-glucosyl) crocetin; beta-D-Gentiobiosyl crocetin; Cannabigerolate; 3,5,7-Trioxododecanoyl-CoA; 2,4-Dihydroxy-6-pentylbenzoate; (-)-Lariciresinol; (-)-Pinoresinol; (+)-Secoisolariciresinol; Ginsenoside Rb1; Protopanaxadiol; Protopanaxatriol; Ginsenoside Rd; Ginsenoside Rg3; Ginsenoside F2; Ginsenoside F1; beta-Citraurin; Bursehernin; (-)-5'-Demethylyatein; Pluviatolide; 6-Hydroxyferuloyl-CoA; 3-(Aminomethyl)indole; (1H-Indol-3-yl)-N-methylmethanamine; Delta9-Tetrahydrocannabinolate; Sideretin; 2,4-Dihydroxycinnamoyl-CoA; Ginsenoside C-K; (20S)-Ginsenoside Rh2; Ginsenoside Rh1; Bergamottin; Epoxybergamottin; 6',7'-Dihydroxybergamottin; 3,5-Dehydroshikimate; 5,8-Dihydroxypsoralen; 8-Hydroxybergapten; 6,7,8-Trihydroxycoumarin; Quillaic acid 3-O-beta-D-glucuronide; Quillaic acid 3-O-beta-D-galactosyl-1,2-beta-D-glucuronide; Quillaic acid 3-O-beta-D-xylosyl-1,3-(beta-D-galactosyl-1,2)-beta-D-glucuronide; Quillaic acid 3-O-alpha-L-rhamnosyl-1,3-(beta-D-galactosyl-1,2)-beta-D-glucuronide; Quillaic acid 3-O-beta-D-xylosyl-1,3-(beta-D-galactosyl-1,2)-beta-D-glucuronide-28-O-beta-D-fucoside; Quillaic acid 3-O-alpha-L-rhamnosyl-1,3-(beta-D-galactosyl-1,2)-beta-D-glucuronide-28-O-beta-D-fucoside; Quillaic acid 3-O-beta-D-xylosyl-1,3-(beta-D-galactosyl-1,2)-beta-D-glucuronide-28-O-alpha-L-rhamnosyl-1,2-beta-D-fucoside; Quillaic acid 3-O-alpha-L-rhamnosyl-1,3-(beta-D-galactosyl-1,2)-beta-D-glucuronide-28-O-alpha-L-rhamnosyl-1,2-beta-D-fucoside; Quillaic acid 3-O-beta-D-xylosyl-1,3-(beta-D-galactosyl-1,2)-beta-D-glucuronide-28-O-beta-D-xylosyl-1,4-alpha-L-rhamnosyl-1,2-beta-D-fucoside; Quillaic acid 3-O-alpha-L-rhamnosyl-1,3-(beta-D-galactosyl-1,2)-beta-D-glucuronide-28-O-beta-D-xylosyl-1,4-alpha-L-rhamnosyl-1,2-beta-D-fucoside; Quillaic acid 3-O-beta-D-xylosyl-1,3-(beta-D-galactosyl-1,2)-beta-D-glucuronide-28-O-beta-D-xylosyl-1,3-beta-D-xylosyl-1,4-alpha-L-rhamnosyl-1,2-beta-D-fucoside; Quillaic acid 3-O-alpha-L-rhamnosyl-1,3-(beta-D-galactosyl-1,2)-beta-D-glucuronide-28-O-beta-D-xylosyl-1,3-beta-D-xylosyl-1,4-alpha-L-rhamnosyl-1,2-beta-D-fucoside; Quillaic acid 3-O-beta-D-xylosyl-1,3-(beta-D-galactosyl-1,2)-beta-D-glucuronide-28-O-beta-D-apiosyl-1,3-beta-D-xylosyl-1,4-alpha-L-rhamnosyl-1,2-beta-D-fucoside; Quillaic acid 3-O-alpha-L-rhamnosyl-1,3-(beta-D-galactosyl-1,2)-beta-D-glucuronide-28-O-beta-D-apiosyl-1,3-beta-D-xylosyl-1,4-alpha-L-rhamnosyl-1,2-beta-D-fucoside; Quillaic acid 3-O-beta-D-xylosyl-1,3-(beta-D-galactosyl-1,2)-beta-D-glucuronide 28-O-beta-D-apiosyl-1,3-beta-D-xylosyl-1,4-(beta-D-glucosyl-1,3)-alpha-L-rhamnosyl-1,2-(alpha-L-rhamnosyl-1,3)-4-O-acetyl-beta-D-fucoside

Related pathways:
  Glycolysis / Gluconeogenesis; Citrate cycle (TCA cycle); Cysteine and methionine metabolism; Phenylalanine, tyrosine and tryptophan biosynthesis; Terpenoid backbone biosynthesis
